Cholesterol metabolism in Actinomyces timonensis DSM 23838
Subsystem of AGORA2 Actinomyces timonensis DSM 23838, a genome-scale metabolic model of Actinomyces timonensis DSM 23838, version 2.01. It holds 3 reactions and 2 genes.

- Dimethylallyl diphosphate + Isopentenyl diphosphate -> Geranyl diphosphate + Diphosphate in the cytosol. Dimethylallyltranstransferase (EC 2.5.1.1), encoded by unknown genes and A1QA_RS0108315 and unknown gene.
- Geranyl diphosphate + Isopentenyl diphosphate -> Farnesyl diphosphate + Diphosphate in the cytosol. Geranyltranstransferase (EC 2.5.1.10), encoded by A1QA_RS0111185 or unknown genes and A1QA_RS0108315 and unknown gene).
- Farnesyl diphosphate + Isopentenyl diphosphate -> 2-trans,6-trans,10-trans-geranylgeranyl diphosphate(3-) + Diphosphate in the cytosol. Farnesyltranstransferase (EC 2.5.1.29), encoded by A1QA_RS0111185 or A1QA_RS0108315.

Genes: A1QA_RS0108315, A1QA_RS0111185